TRNA-queuosine biosynthesis in Thermoanaerobacterium thermosaccharolyticum DSM 571

Class: tRNA modification. Proteins placed by automatic annotation (unreviewed entries).

Member: preQ1 synthase (EC 1.7.1.13). Genes: queF (Tthe_2057, D9TPG8)
  7-aminomethyl-7-carbaguanine + 2 NADP(+) = 7-cyano-7-carbaguanine + 2 NADPH + 3 H(+) [RHEA:13409]
Member: tRNA-guanosine(34) preQ1 transglycosylase (EC 2.4.2.29). Genes: tgt (Tthe_1562, D9TNV3)
  7-aminomethyl-7-carbaguanine + guanosine(34) in tRNA = 7-aminomethyl-7-carbaguanosine(34) in tRNA + guanine [RHEA:24104]
Member: S-adenosylmethionine:tRNA ribosyltransferase-isomerase (EC 2.4.99.17). Genes: queA (Tthe_1563, D9TP93)
  7-aminomethyl-7-carbaguanosine(34) in tRNA + S-adenosyl-L-methionine = epoxyqueuosine(34) in tRNA + adenine + L-methionine + 2 H(+) [RHEA:32155]
